Coenzyme metabolism > tetrapyrrol biosynthesis > siroheme biosynthesis > sirohydrochlorin ferrochelatase
Helianthus annuus, MapMan bin assignment (PLAZA 5.0)

Identifier: 7.12.3.2
Parent bin: Coenzyme metabolism > tetrapyrrol biosynthesis > siroheme biosynthesis

Genes assigned to this bin (1):
- HanXRQChr17g0548351
